XMP biosynthesis via de novo pathway in Haloplanus salinarum

Class: Purine metabolism. Proteins placed by automatic annotation (unreviewed entries).

Sub-pathway: XMP from IMP
Step 1 of 1: IMP dehydrogenase (EC 1.1.1.205). Genes: guaB (EI982_17930, A0A6B9F7J0)
  IMP + NAD(+) + H2O = XMP + NADH + H(+) [RHEA:11708]
